# Protein degradation > peptidase families > cysteine-type peptidase activities

Organism: Galdieria sulphuraria
Source: MapMan bin assignment (Mercator4 X4, Ensembl Plants 39)

Protein degradation > peptidase families > cysteine-type peptidase activities > pyroglutamyl-peptidase-type protease (1):
- Gasu_33700 (pyrrolidone-carboxylate peptidase family protein)

Protein degradation > peptidase families > cysteine-type peptidase activities > gamma-glutamyl peptidase (1):
- Gasu_38980 (glutamine amidotransferase, class I)

Protein degradation > peptidase families > cysteine-type peptidase activities > ubiquitin-specific protease (12):
- Gasu_00110 (ubiquitin carboxyl-terminal hydrolase 14)
- Gasu_05870 (ubiquitin carboxyl-terminal hydrolase 3)
- Gasu_10290 (ubiquitin carboxyl-terminal hydrolase 36/42)
- Gasu_11350 (ubiquitin carboxyl-terminal hydrolase 4/11/15)
- Gasu_22610 (ubiquitin carboxyl-terminal hydrolase 7)
- Gasu_28470 (ubiquitin carboxyl-terminal hydrolase 7)
- Gasu_28620 (ubiquitin carboxyl-terminal hydrolase 1)
- Gasu_29390 (ubiquitin carboxyl-terminal hydrolase 12/46)
- Gasu_34170 (ubiquitin carboxyl-terminal hydrolase 48)
- Gasu_42780 (ubiquitin carboxyl-terminal hydrolase 16/45)
- Gasu_48590 (ubiquitin carboxyl-terminal hydrolase 35/38)
- Gasu_52660 (ubiquitin carboxyl-terminal hydrolase 22/27/51)

Protein degradation > peptidase families > cysteine-type peptidase activities > SUMO-specific protease families (1):
Gasu_53310

Protein degradation > peptidase families > cysteine-type peptidase activities > UFM1-specific protease (1):
- Gasu_09290 (uncharacterized protein)

Protein degradation > peptidase families > cysteine-type peptidase activities > AESP caspase-related protease separase (1):
Gasu_44590

Protein degradation > peptidase families > cysteine-type peptidase activities > PPPDE-type peptidase (2):
- Gasu_44260 (uncharacterized protein)
- Gasu_58890 (uncharacterized protein)

Identifier: 19.5.1
Parent bin: Protein degradation > peptidase families
Child terms with annotated genes: Protein degradation > peptidase families > cysteine-type peptidase activities > pyroglutamyl-peptidase-type protease (1); Protein degradation > peptidase families > cysteine-type peptidase activities > gamma-glutamyl peptidase (1); Protein degradation > peptidase families > cysteine-type peptidase activities > ubiquitin-specific protease (12); Protein degradation > peptidase families > cysteine-type peptidase activities > SUMO-specific protease families (1); Protein degradation > peptidase families > cysteine-type peptidase activities > UFM1-specific protease (1); Protein degradation > peptidase families > cysteine-type peptidase activities > AESP caspase-related protease separase (1); Protein degradation > peptidase families > cysteine-type peptidase activities > PPPDE-type peptidase (2)
